MapMan bin: Cell cycle organisation > DNA replication > initiation > GINS DNA replication fork maintenance complex > component SLD5
Species: Pisum sativum
Database: MapMan bin assignment (PLAZA 5.0)
Identifier: 13.2.2.5.4
Parent bin: Cell cycle organisation > DNA replication > initiation > GINS DNA replication fork maintenance complex

Genes assigned to this bin (1):
- Psat1g138600
